TRNA-queuosine biosynthesis in Listeria aquatica FSL S10-1188

Class: tRNA modification. Proteins placed by automatic annotation (unreviewed entries).

Member: tRNA-guanosine(34) preQ1 transglycosylase (EC 2.4.2.29). Genes: tgt (MAQA_11286, W7AVC0)
  7-aminomethyl-7-carbaguanine + guanosine(34) in tRNA = 7-aminomethyl-7-carbaguanosine(34) in tRNA + guanine [RHEA:24104]
Member: S-adenosylmethionine:tRNA ribosyltransferase-isomerase (EC 2.4.99.17). Genes: queA (MAQA_11281, W7B4D6)
  7-aminomethyl-7-carbaguanosine(34) in tRNA + S-adenosyl-L-methionine = epoxyqueuosine(34) in tRNA + adenine + L-methionine + 2 H(+) [RHEA:32155]
Member: epoxyqueuosine reductase (EC 1.17.99.6). Genes: MAQA_04516 (W7B293), MAQA_04511 (W7BAP0)
  epoxyqueuosine(34) in tRNA + AH2 = queuosine(34) in tRNA + A + H2O [RHEA:32159]
